Organism: Burkholderia pseudomallei 1026b. Proteins placed by automatic annotation (unreviewed entries).

Member: phenylacetate--CoA ligase (EC 6.2.1.30). Genes: paaA (BP1026B_I0256, A0A0H3HG16)
  2-phenylacetate + ATP + CoA = phenylacetyl-CoA + AMP + diphosphate [RHEA:20956]

Pathway: phenylacetate degradation (aromatic compound metabolism) in Burkholderia pseudomallei 1026b.
